Carbohydrate-active enzymes of one genome, by CAZy family (locus or protein name [GenBank protein]).
Glycoside Hydrolases (GH) in 54 proteins; GlycosylTransferases (GT) in 59 proteins; Carbohydrate Esterases (CE) in 3 proteins; Auxiliary Activitys (AA) in 2 proteins; Carbohydrate-Binding Modules (CBM) in 13 proteins

GH1
  FR888_12545 [QFH60066.1]
  FR888_00450 (AscB) [QFH57907.1]
  FR888_03790 [QFH58503.1]
GH2
  FR888_09900 (EbgA) [QFH59601.1]
  FR888_16235 [QFH60724.1]
  FR888_12225 [QFH60016.1]
GH3
  FR888_28105 (NagZ) [QFH63144.1]
  FR888_06645 (BglX) [QFH59010.1]
  FR888_11465 [QFH59880.1]
GH4
  FR888_24550 [QFH62226.1]
GH8
  FR888_00580 (BcsZ) [QFH57928.1]
GH13
  FR888_06735 (AmyA) [QFH59025.1]
  FR888_02250 (TreC) [QFH58224.1]
  FR888_00085 [QFH57840.1]
GH18
  FR888_00515 [QFH57915.1]
  FR888_13885 [QFH60306.1]
GH18+CBM12
  FR888_05835 [QFH58866.1]
GH18+CBM5
  FR888_19575 [QFH61311.1]
GH20
  FR888_05880 [QFH58875.1]
  FR888_02270 [QFH58228.1]
GH23
  FR888_22565 (MltC) [QFH61865.1]
  FR888_21610 [QFH61686.1]
  FR888_03025 (SltY) [QFH62570.1]
  FR888_20365 (MltF) [QFH62769.1]
  FR888_22880 [QFH61914.1]
  FR888_10725 [QFH62661.1]
GH23+CBM50+CBM50
  FR888_04035 (MltD) [QFH58539.1]
GH24
  FR888_16790 [QFH60820.1]
  FR888_18335 [QFH61094.1]
  FR888_09025 [QFH59444.1]
  FR888_03920 [QFH58523.1]
  FR888_09660 [QFH59559.1]
  FR888_17195 [QFH60894.1]
  FR888_17495 [QFH60946.1]
  FR888_17795 [QFH60998.1]
GH31
  FR888_20115 [QFH61412.1]
GH32
  FR888_22825 [QFH62796.1]
  FR888_10455 [QFH59700.1]
GH63
  FR888_09885 [QFH59598.1]
GH73
  FR888_15300 (FlgJ) [QFH60559.1]
GH77
  FR888_24770 (MalQ) [QFH62270.1]
GH102
  FR888_21160 (MltA) [QFH61606.1]
GH103
  FR888_14070 [QFH60338.1]
  FR888_19110 (MltB) [QFH61233.1]
GH123
  FR888_12900 [QFH60132.1]
GH186
  FR888_09420 [QFH59513.1]
GHnc
  FR888_27055 [QFH62946.1]
  FR888_27645 (fragment) [QFH63125.1]
  FR888_28190 (MltG) [QFH63159.1]
GT1
  FR888_03185 [QFH62573.1]
GT2
  FR888_25795 [QFH62455.1]
  FR888_14355 [QFH60390.1]
  FR888_00570 (BcsA) [QFH57926.1]
  FR888_14910 [QFH60493.1]
  FR888_07865 [QFH59227.1]
  FR888_09425 (MdoH) [QFH59514.1]
  FR888_10865 (ArnC) [QFH59770.1]
  FR888_07735 [QFH59203.1]
  FR888_12255 [QFH60022.1]
  FR888_07860 [QFH59226.1]
  FR888_14900 [QFH60491.1]
  FR888_19125 [QFH61236.1]
  FR888_25755 [QFH62447.1]
GT4
  FR888_07790 [QFH62628.1]
  FR888_25780 [QFH62452.1]
  FR888_07785 [QFH59213.1]
  FR888_14905 [QFH60492.1]
  FR888_25745 [QFH62445.1]
  FR888_07745 [QFH59205.1]
  FR888_25775 [QFH62451.1]
  FR888_07770 [QFH59210.1]
GT5
  FR888_24850 (GlgA) [QFH62285.1]
  FR888_26620 (GlgA) [QFH62874.1]
GT9
  FR888_25760 [QFH62448.1]
  FR888_25735 (RfaF) [QFH62443.1]
  FR888_25740 (RfaC) [QFH62444.1]
  FR888_25785 [QFH62453.1]
  FR888_13305 [QFH60208.1]
  FR888_25770 (RfaQ) [QFH62450.1]
  FR888_16135 [QFH60707.1]
GT19
  FR888_20985 (LpxB) [QFH61572.1]
GT20
  FR888_02495 (fragment) [QFH58266.1]
GT26
  FR888_00690 (RffM) [QFH57950.1]
GT28
  FR888_03450 (MurG) [QFH58440.1]
GT30
  FR888_25790 [QFH62454.1]
GT35
  FR888_24845 [QFH62284.1]
  FR888_26615 [QFH62873.1]
  FR888_24775 (MalP) [QFH62271.1]
  FR888_12190 [QFH60011.1]
GT44
  FR888_11600 [QFH59906.1]
  FR888_11715 (fragment) [QFH59928.1]
GT51
  FR888_22270 (MrcB) [QFH61810.1]
  FR888_21085 (PbpC) [QFH61591.1]
  FR888_23300 (MtgA) [QFH61992.1]
  FR888_24660 (MrcA) [QFH62248.1]
GT56
  FR888_00680 [QFH57948.1]
GT73
  FR888_16145 [QFH60709.1]
GT83
  FR888_10880 (ArnT) [QFH59772.1]
GT111
  FR888_07740 [QFH59204.1]
GT119
  FR888_03445 (FtsW) [QFH58439.1]
  FR888_05685 (MrdB) [QFH58843.1]
GT120
  FR888_00685 (WzyE) [QFH57949.1]
GT121
  FR888_25750 [QFH62446.1]
  FR888_16140 [QFH60708.1]
  FR888_23620 [QFH62053.1]
GTnc
  FR888_10105 [QFH59639.1]
  FR888_07800 [QFH59214.1]
  FR888_05660 [QFH58839.1]
CE4+GH153
  FR888_19130 (PgaB) [QFH61237.1]
CE9
  FR888_05850 (NagA) [QFH58869.1]
CE11
  FR888_03480 (LpxC) [QFH58446.1]
AA10
  FR888_19585 [QFH61313.1]
AA10+CBM73
  FR888_05050 (GbpA) [QFH58724.1]
CBM34+GH13
  FR888_04665 (MalZ) [QFH58654.1]
CBM48+GH13
  FR888_26635 (GlgB) [QFH62877.1]
  FR888_24865 (GlgB) [QFH62288.1]
  FR888_24860 (GlgX) [QFH62287.1]
CBM50
  FR888_14165 (MepM) [QFH60356.1]
  FR888_14730 (LysM) [QFH60460.1]
  FR888_21525 [QFH61671.1]
  FR888_03755 (NlpD) [QFH58498.1]
CBM50+CBM50
  FR888_01670 (AmiB) [QFH58118.1]

Together, these records describe Serratia marcescens E28.